N(7)-methylguanine-tRNA biosynthesis in Streptomyces turgidiscabies Car8

Class: tRNA modification. Proteins placed by automatic annotation (unreviewed entries).

Member: tRNA (guanine(46)-N(7))-methyltransferase (EC 2.1.1.33). Genes: trmB (STRTUCAR8_05934, L7FCY6)
  guanosine(46) in tRNA + S-adenosyl-L-methionine = N(7)-methylguanosine(46) in tRNA + S-adenosyl-L-homocysteine [RHEA:42708]
